1891094.4 (emmamglass/ProbioticsAndWomensHealth): Fructose and mannose metabolism
Organism: Pandoraea fibrosis
14 reactions and 17 genes.
The model file names no subsystems; reactions are grouped by the subsystem or pathway that their identifiers have in BiGG, VMH, KEGG or MetaCyc, so a group may be only a fragment of its pathway.
Identifiers like pfib:PI93_002335 are KEGG genes, often of other species, which seem to stand in for this genome's matching genes.

reaction | equation | compartment | EC | gene rule | PMID
rxn15351_c: Protein-N(pai)-phosphohistidine:sugar N(pai)-phosphotransferase | beta-D-Mannose + Protein N-pros-phosphohistidine <=> D-mannose-6-phosphate + Protein histidine | cytosol | 2.7.1.69 | pfib:PI93_002335 or lzh:D1B17_12095 | -
rxn32754_c: D-Mannose 6-phosphate 1,6-phosphomutase | D-Mannose1-phosphate <=> D-mannose-6-phosphate | cytosol | 5.4.2.8 | pfib:PI93_007130 | -
rxn32684_c: D-mannose-6-phosphate aldose-ketose-isomerase | D-mannose-6-phosphate <=> 6-O-phosphonato-beta-D-fructofuranose | cytosol | 5.3.1.8 | pfib:PI93_023490 | -
rxn32658_c: ATP:D-fructose 6-phosphotransferase | D-Fructose + ATP <=> ADP + H+ + 6-O-phosphonato-beta-D-fructofuranose | cytosol | 2.7.1.1, 2.7.1.4 | micg:GJV80_01630 or pfib:PI93_022635 | -
rxn06348_c: Protein-N(pai)-phosphohistidine:sugar N(pai)-phosphotransferase | D-Fructose + Protein N-pros-phosphohistidine <=> D-fructose-1-phosphate + Protein histidine | cytosol | 2.7.1.69 | tto:Thethe_01704 | -
rxn38459_c: D-Fructose 1-phosphate D-glyceraldehyde-3-phosphate-lyase | D-fructose-1-phosphate <=> Glycerone-phosphate + D-Glyceraldehyde | cytosol | 4.1.2.13 | pfib:PI93_009985 | -
rxn00627_c: ATP:D-fructose 1-phosphotransferase | ATP + D-Fructose <=> D-fructose-1-phosphate + ADP + H+ | cytosol | 2.7.1.3 | haz:A9404_09215 | -
rxn06224_c: Protein-N(pai)-phosphohistidine:sugar N(pai)-phosphotransferase | D-Mannitol + Protein N-pros-phosphohistidine <=> 1-O-phosphonato-D-mannitol + Protein histidine | cytosol | 2.7.1.69 | dat:HRM2_08670 | -
rxn33633_c: Mannose-1-Phosphate Guanylyltransferase | GTP + D-Mannose1-phosphate => PPi + GDP-mannose | cytosol | 2.7.7.13 | nde:NIDE3388 or pfib:PI93_023490 or ful:C4N20_04100 | -
rxn38114_c: GDP-D-mannose 4,6-dehydratase | GDP-mannose => GDP-4-dehydro-D-rhamnose + H2O | cytosol | 4.2.1.47 | pfib:PI93_023500 | -
rxn32399_c: GDP-L-fucose synthase | NADPH + H+ + GDP-4-dehydro-D-rhamnose <=> GDP-L-fucose + NADP | cytosol | 1.1.1.271 | pfib:PI93_023495 | -
rxn14044_c: L-fucose:NAD+ 1-oxidoreductase | L-Fucose + NAD <=> L-Fucono-1,5-lactone + NADH + H+ | cytosol | 1.1.1.122 | bri:FDF13_08190 | -
rxn02676_c: L-Rhamnonate hydro-lyase | L-Rhamnonate => 2-Dehydro-3-deoxy-L-rhamnonate + H2O | cytosol | 4.2.1.90 | pao:Pat9b_0587 | -
rxn15088_c: beta-D-Fructan fructohydrolase | Levan + H2O <=> D-Fructose | cytosol | 3.2.1.80 | marf:CJ739_2575 | -

Genes: pfib:PI93_009985, micg:GJV80_01630, pfib:PI93_022635, pfib:PI93_002335, lzh:D1B17_12095, pfib:PI93_007130, nde:NIDE3388, pfib:PI93_023490, ful:C4N20_04100, bri:FDF13_08190, tto:Thethe_01704, pao:Pat9b_0587, pfib:PI93_023500, haz:A9404_09215, pfib:PI93_023495, marf:CJ739_2575, dat:HRM2_08670